Pathway: Nitrogen metabolism - Paenibacillus sp. JDR-2
KEGG pathway pjd00910
Organism: Paenibacillus sp. JDR-2 (Prokaryotes > Bacteria > Bacilli > Paenibacillus)
The steps and any description are KEGG's general ones. This genome's genes are matched to them by orthology.
Class: Metabolism > Energy metabolism

The biological process of the nitrogen cycle is a complex interplay among many microorganisms catalyzing different reactions, where nitrogen is found in various oxidation states ranging from +5 in nitrate to -3 in ammonia. The core nitrogen cycle involves four reduction pathways and two oxidation pathways. Nitrogen fixation is the process of reducing atmospheric molecular nitrogen to ammonia, a biologically useful reduced form incorporated into amino acids and other vital compounds. The ability of fixing atmospheric nitrogen by the nitrogenase enzyme complex is present in restricted prokaryotes (diazotrophs). The other reduction pathways are assimilatory nitrate reduction and dissimilatory nitrate reduction both for conversion to ammonia, and denitrification. Denitrification is a respiration in which nitrate or nitrite is reduced as a terminal electron acceptor under low oxygen or anoxic conditions, producing gaseous nitrogen compounds (N2, NO and N2O) to the atmosphere. The two oxidation pathways are nitrification and anaerobic ammonium oxidation (anammox). Nitrification is the oxidation of ammonia (NH3) with oxygen into nitrite followed by the oxidation of nitrite into nitrate. The first step is performed by ammonia-oxidizing microorganisms (e.g., Nitrosomonas and Nitrosococcus) and the second step by nitrite-oxidizing microorganisms (e.g., Nitrobacter). Anammox is a biochemical process of oxidizing ammonium (NH4+) into dinitrogen gas (N2) using nitrite as an electron acceptor. It occurs in the anammoxosome, a membrane bound compartment inside the cytoplasm, of anammox bacteria (e.g., Planctomycetes).

Assimilatory nitrate reduction, nitrate => ammonia (module M00531, complete in this genome)
1) Nitrate <=> Nitrite. Nitrite + Acceptor + H2O <=> Nitrate + Reduced acceptor (R00798, EC 1.7.99.-). Catalysed by assimilatory nitrate reductase catalytic subunit: Pjdr2_2176.
2) Nitrite => Ammonia. Ammonia + 3 NAD+ + 2 H2O <=> Nitrite + 3 NADH + 3 H+ (R00787, EC 1.7.1.4). Catalysed by nitrite reductase [NAD(P)H] small subunit: Pjdr2_5916; nitrite reductase [NAD(P)H] large subunit: Pjdr2_5917, Pjdr2_2175. Alternatively: Ammonia + 3 NADP+ + 2 H2O <=> Nitrite + 3 NADPH + 3 H+ (R00789, EC 1.7.1.4). Catalysed by nitrite reductase [NAD(P)H] small subunit: Pjdr2_5916; nitrite reductase [NAD(P)H] large subunit: Pjdr2_5917, Pjdr2_2175.

Further reactions
Ammonia => L-Glutamine. ATP + L-Glutamate + Ammonia <=> ADP + Orthophosphate + L-Glutamine (R00253, EC 6.3.1.2). Catalysed by glutamine synthetase: Pjdr2_2619, Pjdr2_4778.
L-Glutamate <=> Ammonia. L-Glutamate + NAD+ + H2O <=> 2-Oxoglutarate + Ammonia + NADH + H+ (R00243, EC 1.4.1.2). Catalysed by glutamate dehydrogenase: Pjdr2_2378.
L-Glutamate <=> Ammonia. L-Glutamate + NADP+ + H2O <=> 2-Oxoglutarate + Ammonia + NADPH + H+ (R00248, EC 1.4.1.13, 1.4.1.4). Catalysed by glutamate dehydrogenase (NADP+): Pjdr2_1708; glutamate synthase (NADPH) large chain: Pjdr2_4998; glutamate synthase (NADPH) small chain: Pjdr2_2657.
L-Glutamine => L-Glutamate. 2 L-Glutamate + NADP+ <=> L-Glutamine + 2-Oxoglutarate + NADPH + H+ (R00114, EC 1.4.1.13). Catalysed by glutamate synthase (NADPH) large chain: Pjdr2_4998; glutamate synthase (NADPH) small chain: Pjdr2_2657.
CO2 => HCO3-. HCO3- + H+ <=> CO2 + H2O (R10092, EC 4.2.1.1). Catalysed by carbonic anhydrase: Pjdr2_2595; carbonic anhydrase: Pjdr2_0598.
2-Nitropropane => Nitrite. Ethylnitronate + Oxygen + Reduced FMN <=> Acetaldehyde + Nitrite + FMN + H2O (R00025, EC 1.13.12.16). Catalysed by nitronate monooxygenase: Pjdr2_3122.

Compounds on the reference map, across all species
Oxygen; CO2; Ammonia; L-Glutamate; Formate; L-Glutamine; Nitrite; Carbamoyl phosphate; Hydroxylamine; Nitrate; HCO3-; Formamide; Nitric oxide; Nitrogen; Nitrile; Nitrous oxide; Cyanate; Carbamate; Hydrazine; Nitroalkane

Modules complete in this genome
Assimilatory nitrate reduction, nitrate => ammonia (M00531)

Related pathways
Arginine biosynthesis; Alanine, aspartate and glutamate metabolism; Cyanoamino acid metabolism; Glyoxylate and dicarboxylate metabolism; Methane metabolism; Other carbon fixation pathways
